Organism: Setaria italica

Inferred computationally, by protein orthology, from the curated rice pathway; names of forms and residue numbers follow that pathway's proteins.

Steps (the source gives no order; links and order are inferred where one step's product is used by another):

Step 1: Formation of partially active CDKA:CycD complex
LOC101771773 + CycD → CDKA:CycD
Location: nucleoplasm
Where:
  CycD = any of LOC101775875, LOC101761024, LOC101781951, LOC101782605
  CDKA:CycD = complex of LOC101771773, CycD
Next: step 2, step 3

Step 2: Formation of active Phospho-CDKA:CycD complex
CDKA:CycD + ATP → Phospho-CDKA:CycD + ADP
Location: nucleoplasm
Catalyst: CAK:CycH-1, cyclin-dependent protein serine/threonine kinase activity (EC 2.7.11.22)
Where:
  Phospho-CDKA:CycD = complex of CycD, phospho-SETIT_017970mg (LOC101771773)
  phospho-SETIT_017970mg (LOC101771773): with phosphorylated residue
  CAK:CycH-1 = complex of Ghost homologue of CAK, LOC101761075

Step 3: Inactivation of CDKA:CycD complex by binding of CDK inhibitors
LOC101772134 + CDKA:CycD → CDKA:CycD:KRP
Location: nucleoplasm
Where:
  CDKA:CycD:KRP = complex of LOC101772134, CDKA:CycD

Participating genes (7): LOC101761024, LOC101761075, LOC101771773, LOC101772134, LOC101775875, LOC101781951, LOC101782605

Name of the pathway: G1 phase
Plant Reactome R-SIT-9640760

Parent pathway: Mitosis